Organism: Zea mays
Source: MapMan bin assignment (PLAZA 5.0)

Genes assigned to this bin (1):
- LOC118473606 (probable glutamyl endopeptidase, chloroplastic)

MapMan bin: Protein homeostasis > proteolysis > serine-type peptidase activities > S9-class plastidial glutamyl peptidase (CGEP)
Identifier: 19.4.2.10
Parent bin: Protein homeostasis > proteolysis > serine-type peptidase activities
